Gene set: KEGG_SUCCINATE_DEHYDROGENASE_(UBIQUINONE)_IRON-SULFUR_SUBUNIT
Species: Populus trichocarpa
Database: PlantGSEA
Description: succinate dehydrogenase (ubiquinone) iron-sulfur subunit

Genes (1):
Potri.001G338400
